L-aspartate degradation I

Organism: Brassica rapa ssp. Pekinensis
Source: ChinesecabbageCyc enzyme list, placed on PMN pathways by enzyme name (computationally predicted pathway/genome database)

Reaction steps:
1. L-aspartate + 2-oxoglutarate <=> oxaloacetate + L-glutamate (EC 2.6.1.1; ASPAMINOTRANS-RXN)
   enzyme: aspartate transaminase, encoded by BRAA09G013190.3.5C, BRAA09G015970.3.5C, BRAA09G016050.3.5C, BRAA03G058120.3.5C, BRAA03G064650.3.5C, BRAA04G017230.3.5C, BRAA04G023360.3.5C, BRAA09G056710.3.5C, BRAA05G013860.3.5C, BRAA10G020860.3.5C, BRAA01G006010.3.5C, BRAA02G004040.3.5C, BRAA02G008390.3.5C, BRAA02G016140.3.5C, BRAA03G004840.3.5C

Genes (15): BRAA09G013190.3.5C, BRAA09G015970.3.5C, BRAA09G016050.3.5C, BRAA03G058120.3.5C, BRAA03G064650.3.5C, BRAA04G017230.3.5C, BRAA04G023360.3.5C, BRAA09G056710.3.5C, BRAA05G013860.3.5C, BRAA10G020860.3.5C, BRAA01G006010.3.5C, BRAA02G004040.3.5C, BRAA02G008390.3.5C, BRAA02G016140.3.5C, BRAA03G004840.3.5C

Identifier: ASPARTATE-DEG1-PWY
Pathway class: L-aspartate Degradation
Evidence in the reference record: computational

Summary (from the reference record of this pathway):
In prokaryotes and eukaryotes the four-carbon amino acid aspartate is converted to the corresponding keto acid oxaloacetate by transamination using α-ketoglutarate as acceptor of the amino group. This reversible reaction also biosynthesizes aspartate (see pathway L-aspartate biosynthesis). Oxaloacetate is a tricarboxylic acid (TCA) cycle intermediate, as shown in the pathway link. Oxaloacetate can also be converted by phosphoenolpyruvate carboxykinase to phosphoenolpyruvate for use in gluconeogenesis (see pathway gluconeogenesis I). Aspartate is therefore a link between amino acid and carbohydrate metabolism. In addition, aspartate is a precursor for the biosynthesis of many other compounds including lysine, threonine, methionine and NAD+ (see aspartate superpathway and L-aspartate biosynthesis).

There are also several other routes for aspartate degradation. In mammals and most land vertebrates, aspartate can be degraded by entering the urea cycle at the point of citrulline, and is ultimately converted to fumarate (see pathway urea cycle). In another eukaryotic route, aspartate is degraded to malate as part of the reversible malate-aspartate shuttle found in liver, heart and kidney. This is one of several shuttle mechanisms used to transfer electrons from cytosolic NADH produced by glycolysis into the mitochondrion, because NADH itself cannot cross the inner mitochondrial membrane (see pathway L-aspartate degradation II). In prokaryotes, aspartate can be degraded to fumarate by aspartate ammonia-lyase (see pathway L-glutamate degradation II). [Voet04] [Gottschalk86] [Salway04a]
